Peptidoglycan biosynthesis I

Organism: Oryza longistaminata
Source: Plant Reactome R-OLO-1119436

Inferred computationally, by protein orthology, from the curated rice pathway; names of forms and residue numbers follow that pathway's proteins.

Parent pathway: Carbohydrate metabolism

Steps:

Reaction 1: D-alanine--D-alanine ligase
2 D-Ala [cytosol] + ATP [cytosol] => D-alanyl-D-alanine [cytoplasm] + Pi [cytosol] + ADP [cytosol]
Enzyme or catalyst: D-alanine--D-alanine ligase [cytosol], D-alanine-D-alanine ligase activity (EC 6.3.2.4)
Where:
  D-Ala = D-alanine
  D-alanine--D-alanine ligase = any of KN538747.1_FG012, KN538721.1_FG010

Genes (2): KN538721.1_FG010, KN538747.1_FG012